Homologous recombination - Mogibacterium neglectum
KEGG pathway mnl03440
Organism: Mogibacterium neglectum (Prokaryotes > Bacteria > Clostridia > Mogibacterium)
The steps and any description are KEGG's general ones. This genome's genes are matched to them by orthology.
Only part of this genome's gene assignments is listed here.
Class: Genetic Information Processing > Replication and repair

[Genes]
ruvC (QU661_03220): crossover junction endodeoxyribonuclease RuvC [K01159; EC 3.1.21.10]
dnaB (QU661_08200): replicative DNA helicase [K02314; EC 5.6.2.3]
dnaG (QU661_04415): DNA primase [K02316; EC 2.7.7.101]
polA (QU661_04370): DNA polymerase I [K02335; EC 2.7.7.7]
dnaN (QU661_00020): DNA polymerase III subunit beta [K02338; EC 2.7.7.7]
holA (QU661_03205): DNA polymerase III subunit delta [K02340; EC 2.7.7.7]
dnaX (QU661_07165): DNA polymerase III subunit gamma/tau [K02343; EC 2.7.7.7]
ruvB (QU661_03230): holliday junction DNA helicase RuvB [K03551; EC 5.6.2.4]
recA (QU661_04080): recombination protein RecA [K03553]
recO (QU661_05145): DNA repair protein RecO (recombination protein O) [K03584]
recF (QU661_00025): DNA replication and repair protein RecF [K03629]
recN (QU661_03210): DNA repair protein RecN (Recombination protein N) [K03631]
recG (QU661_04025): ATP-dependent DNA helicase RecG [K03655; EC 5.6.2.4]
priA (QU661_04495): primosomal protein N' (replication factor Y) (superfamily II helicase) [K04066; EC 5.6.2.4]
recR (QU661_07155): recombination protein RecR [K06187]
recJ (QU661_01815): single-stranded-DNA-specific exonuclease [K07462; EC 3.1.-.-]
QU661_01035: UvrD-helicase domain-containing protein [K16898; EC 5.6.2.4, 3.1.-.-]
QU661_06385: PD-(D/E)XK nuclease family protein [K16899; EC 5.6.2.4, 3.1.-.-]
